# Histidine metabolism - Pseudomonas chlororaphis PA23
KEGG pathway pch00340
Organism: Pseudomonas chlororaphis PA23 (Prokaryotes > Bacteria > other Gammaproteobacteria > Pseudomonas)
Projected from a reference pathway through KEGG orthologs, so not all of it need apply to this organism.
Class: Metabolism > Amino acid metabolism

Histidine biosynthesis, PRPP => histidine (module M00026, complete in this genome):
(1) 5-Phospho-alpha-D-ribose 1-diphosphate <=> 1-(5-Phospho-D-ribosyl)-ATP. 1-(5-Phospho-D-ribosyl)-ATP + Diphosphate <=> ATP + 5-Phospho-alpha-D-ribose 1-diphosphate (R01071, EC 2.4.2.17). Catalysed by ATP phosphoribosyltransferase: hisG (EY04_04050); ATP phosphoribosyltransferase regulatory subunit: hisZ (EY04_02185).
(2) 1-(5-Phospho-D-ribosyl)-ATP => Phosphoribosyl-AMP. 1-(5-Phospho-D-ribosyl)-ATP + H2O <=> Phosphoribosyl-AMP + Diphosphate (R04035, EC 3.6.1.31). Catalysed by phosphoribosyl-ATP pyrophosphohydrolase: EY04_01485.
(3) Phosphoribosyl-AMP => 5-(5-Phospho-D-ribosylaminoformimino)-1-(5-phosphoribosyl)-imidazole-4-carboxamide. Phosphoribosyl-AMP + H2O <=> 5-(5-Phospho-D-ribosylaminoformimino)-1-(5-phosphoribosyl)-imidazole-4-carboxamide (R04037, EC 3.5.4.19). Catalysed by phosphoribosyl-AMP cyclohydrolase: hisI (EY04_01490), EY04_29770.
(4) 5-(5-Phospho-D-ribosylaminoformimino)-1-(5-phosphoribosyl)-imidazole-4-carboxamide <=> N-(5'-Phospho-D-1'-ribulosylformimino)-5-amino-1-(5''-phospho-D-ribosyl)-4-imidazolecarboxamide (R04640, EC 5.3.1.16). Catalysed by phosphoribosylformimino-5-aminoimidazole carboxamide ribotide isomerase: EY04_01200.
(5) N-(5'-Phospho-D-1'-ribulosylformimino)-5-amino-1-(5''-phospho-D-ribosyl)-4-imidazolecarboxamide => D-erythro-1-(Imidazol-4-yl)glycerol 3-phosphate. N-(5'-Phospho-D-1'-ribulosylformimino)-5-amino-1-(5''-phospho-D-ribosyl)-4-imidazolecarboxamide + L-Glutamine <=> D-erythro-1-(Imidazol-4-yl)glycerol 3-phosphate + 1-(5'-Phosphoribosyl)-5-amino-4-imidazolecarboxamide + L-Glutamate (R04558, EC 4.3.2.10). Catalysed by imidazole glycerol-phosphate synthase subunit HisF: EY04_01205; imidazole glycerol-phosphate synthase subunit HisH: hisH (EY04_01190).
(6) D-erythro-1-(Imidazol-4-yl)glycerol 3-phosphate => 3-(Imidazol-4-yl)-2-oxopropyl phosphate. D-erythro-1-(Imidazol-4-yl)glycerol 3-phosphate <=> 3-(Imidazol-4-yl)-2-oxopropyl phosphate + H2O (R03457, EC 4.2.1.19). Catalysed by imidazoleglycerol-phosphate dehydratase: EY04_01185.
(7) 3-(Imidazol-4-yl)-2-oxopropyl phosphate <=> L-Histidinol phosphate. L-Histidinol phosphate + 2-Oxoglutarate <=> 3-(Imidazol-4-yl)-2-oxopropyl phosphate + L-Glutamate (R03243, EC 2.6.1.9). Catalysed by histidinol-phosphate aminotransferase: EY04_04060, EY04_21875.
(8) L-Histidinol phosphate => L-Histidinol. L-Histidinol phosphate + H2O <=> L-Histidinol + Orthophosphate (R03013, EC 3.1.3.15). Catalysed by histidinol-phosphatase: EY04_22275, EY04_31150.
(9) L-Histidinol => L-Histidinal. L-Histidinol + NAD+ <=> L-Histidinal + NADH + H+ (R03012, EC 1.1.1.23). Catalysed by histidinol dehydrogenase: EY04_04055.
(10) L-Histidinal => L-Histidine. L-Histidinal + H2O + NAD+ <=> L-Histidine + NADH + H+ (R01163, EC 1.1.1.23). Catalysed by histidinol dehydrogenase: EY04_04055.

Histidine degradation, histidine => N-formiminoglutamate => glutamate (module M00045, complete in this genome):
(1) L-Histidine => Urocanate. L-Histidine <=> Urocanate + Ammonia (R01168, EC 4.3.1.3). Catalysed by histidine ammonia-lyase: EY04_01400, EY04_01405, EY04_01730.
(2) Urocanate => 4-Imidazolone-5-propanoate. 4-Imidazolone-5-propanoate <=> Urocanate + H2O (R02914, EC 4.2.1.49). Catalysed by urocanate hydratase: EY04_01375.
(3) 4-Imidazolone-5-propanoate => N-Formimino-L-glutamate. 4-Imidazolone-5-propanoate + H2O <=> N-Formimino-L-glutamate (R02288, EC 3.5.2.7). Catalysed by imidazolonepropionase: EY04_01415.
(4) N-Formimino-L-glutamate => N-Formyl-L-glutamate. N-Formimino-L-glutamate + H2O <=> N-Formyl-L-glutamate + Ammonia (R02286, EC 3.5.3.13). Catalysed by formimidoylglutamate deiminase: EY04_01360.
(5) N-Formyl-L-glutamate => L-Glutamate. N-Formyl-L-glutamate + H2O <=> Formate + L-Glutamate (R00525, EC 3.5.1.68). Catalysed by N-formylglutamate deformylase: EY04_01420.

Further reactions:
- L-Glutamate + L-Cysteine => gamma-L-Glutamyl-L-cysteine. ATP + L-Glutamate + L-Cysteine <=> ADP + Orthophosphate + gamma-L-Glutamyl-L-cysteine (R00894, EC 6.3.2.2). Catalysed by glutamate---cysteine ligase: EY04_00800.
- Imidazole-4-acetaldehyde => Imidazole-4-acetate. Imidazole-4-acetaldehyde + NAD+ + H2O <=> Imidazole-4-acetate + NADH + H+ (R04065, EC 1.2.1.3). Catalysed by aldehyde dehydrogenase (NAD+): EY04_12280, EY04_15915.
- N-Methylhistamine => Methylimidazole acetaldehyde. N-Methylhistamine + H2O + Oxygen <=> Methylimidazole acetaldehyde + Ammonia + Hydrogen peroxide (R04674, EC 1.4.3.4). Catalysed by monoamine oxidase: EY04_15470.

Modules complete in this genome:
- Histidine biosynthesis, PRPP => histidine (M00026)
- Histidine degradation, histidine => N-formiminoglutamate => glutamate (M00045)
